EMBL GEMs Mycobacterium malmoense IP1130001: TCA cycle
Organism: Mycobacterium malmoense IP1130001
4 reactions and 5 genes.
The model file names no subsystems; reactions are grouped by the subsystem or pathway that their identifiers have in BiGG, VMH, KEGG or MetaCyc, so a group may be only a fragment of its pathway.

1. 2-oxoglutarate synthase (rev), EC 1.2.7.3
   2-Oxoglutarate + Coenzyme A + H+ + Oxidized ferredoxin → CO2 + Succinyl-CoA + Reduced ferredoxin  (cytosol)

2. Pyruvate carboxylase, EC 6.4.1.1
   ATP + Bicarbonate + Pyruvate → ADP + H+ + Oxaloacetate + Phosphate  (cytosol)
   Genes: WP_071510839.1 or WP_083010092.1

3. Pyruvate dehydrogenase (dihydrolipoamide dehydrogenase) reversible, EC 1.8.1.4
   Nicotinamide adenine dinucleotide + Dihydrolipoamide → H+ + Nicotinamide adenine dinucleotide - reduced + Lipoamide  (cytosol)
   Genes: WP_083009940.1 or (WP_071513283.1 and WP_083009918.1)

4. Oxoglutarate dehydrogenase (lipoamide), EC 1.2.4.2
   2-Oxoglutarate + H+ + Lipoamide ⇌ CO2 + S Succinyldihydrolipoamide  (cytosol)